Alanine, aspartate and glutamate metabolism - Azorhizobium caulinodans
KEGG pathway azc00250
Organism: Azorhizobium caulinodans (Prokaryotes > Bacteria > Alphaproteobacteria > Azorhizobium)
Genes are placed on KEGG's reference pathway by orthology. The organism may not use every step.
Class: Metabolism > Amino acid metabolism

## GABA (gamma-Aminobutyrate) shunt (module M00027, partly present)
Step 1: L-Glutamate => 4-Aminobutanoate. Reaction R00261. No gene is listed for this step.
Step 2: 4-Aminobutanoate <=> Succinate semialdehyde. 4-Aminobutanoate + 2-Oxoglutarate <=> Succinate semialdehyde + L-Glutamate (R01648, EC 2.6.1.19). Catalysed by 4-aminobutyrate aminotransferase / (S)-3-amino-2-methylpropionate transaminase / 5-aminovalerate transaminase: AZC_1645, AZC_3990.
Step 3: Succinate semialdehyde => Succinate. Succinate semialdehyde + NAD+ + H2O <=> Succinate + NADH + H+ (R00713, EC 1.2.1.16). Catalysed by succinate-semialdehyde dehydrogenase / glutarate-semialdehyde dehydrogenase: AZC_3948, AZC_2035, AZC_0765, AZC_0321. Alternatively: Succinate semialdehyde + NADP+ + H2O <=> Succinate + NADPH + H+ (R00714, EC 1.2.1.16, 1.2.1.79). Catalysed by succinate-semialdehyde dehydrogenase / glutarate-semialdehyde dehydrogenase: AZC_3948, AZC_2035, AZC_0765, AZC_0321.

## Further reactions
- L-Glutamate <=> Ammonia + 2-Oxoglutarate. L-Glutamate + NAD+ + H2O <=> 2-Oxoglutarate + Ammonia + NADH + H+ (R00243, EC 1.4.1.2). Catalysed by glutamate dehydrogenase: AZC_4508.
- L-Glutamate <=> Ammonia + 2-Oxoglutarate. L-Glutamate + NADP+ + H2O <=> 2-Oxoglutarate + Ammonia + NADPH + H+ (R00248, EC 1.4.1.13). Catalysed by glutamate synthase (NADPH) large chain: AZC_0460; glutamate synthase (NADPH) small chain: AZC_0461.
- L-Glutamine + 2-Oxoglutarate => L-Glutamate. 2 L-Glutamate + NADP+ <=> L-Glutamine + 2-Oxoglutarate + NADPH + H+ (R00114, EC 1.4.1.13). Catalysed by glutamate synthase (NADPH) large chain: AZC_0460; glutamate synthase (NADPH) small chain: AZC_0461.
- L-Glutamate => L-Glutamine. ATP + L-Glutamate + Ammonia <=> ADP + Orthophosphate + L-Glutamine (R00253, EC 6.3.1.2). Catalysed by glutamine synthetase: glnA (AZC_1601), AZC_3648, AZC_4442.
- L-Glutamine => Ammonia + L-Glutamate. L-Glutamine + H2O <=> L-Glutamate + Ammonia (R00256, EC 3.5.1.2, 6.3.5.5). Catalysed by glutaminase: AZC_3538; carbamoyl-phosphate synthase large subunit: AZC_1145; carbamoyl-phosphate synthase small subunit: AZC_3638; phosphoribosylformylglycinamidine synthase subunit PurQ / glutaminase: AZC_2230.
- L-Glutamine => Carbamoyl phosphate. 2 ATP + L-Glutamine + HCO3- + H2O <=> 2 ADP + Orthophosphate + L-Glutamate + Carbamoyl phosphate (R00575, EC 6.3.5.5). Catalysed by carbamoyl-phosphate synthase large subunit: AZC_1145; carbamoyl-phosphate synthase small subunit: AZC_3638.
- L-Glutamine => D-Glucosamine 6-phosphate. L-Glutamine + D-Fructose 6-phosphate <=> L-Glutamate + D-Glucosamine 6-phosphate (R00768, EC 2.6.1.16). Catalysed by glutamine---fructose-6-phosphate transaminase (isomerizing): AZC_1719.
- L-Glutamine => 5-Phosphoribosylamine. 5-Phosphoribosylamine + Diphosphate + L-Glutamate <=> L-Glutamine + 5-Phospho-alpha-D-ribose 1-diphosphate + H2O (R01072, EC 2.4.2.14). Catalysed by amidophosphoribosyltransferase: AZC_0535.
- (S)-1-Pyrroline-5-carboxylate <=> L-Glutamate. (S)-1-Pyrroline-5-carboxylate + NAD+ + 2 H2O <=> L-Glutamate + NADH + H+ (R00707, EC 1.2.1.88). Catalysed by RHH-type transcriptional regulator, proline utilization regulon repressor / proline dehydrogenase / delta 1-pyrroline-5-carboxylate dehydrogenase: AZC_0031.
- (S)-1-Pyrroline-5-carboxylate <=> L-Glutamate. (S)-1-Pyrroline-5-carboxylate + NADP+ + 2 H2O <=> L-Glutamate + NADPH + H+ (R00708, EC 1.2.1.88). Catalysed by RHH-type transcriptional regulator, proline utilization regulon repressor / proline dehydrogenase / delta 1-pyrroline-5-carboxylate dehydrogenase: AZC_0031.
- L-Aspartate <=> Oxaloacetate. L-Aspartate + 2-Oxoglutarate <=> Oxaloacetate + L-Glutamate (R00355, EC 2.6.1.1). Catalysed by aspartate aminotransferase: AZC_3132, AZC_0558.
- L-Asparagine => L-Aspartate. L-Asparagine + H2O <=> L-Aspartate + Ammonia (R00485, EC 3.5.1.1). Catalysed by L-asparaginase: AZC_4381; L-asparaginase / beta-aspartyl-peptidase: AZC_2990.
- L-Aspartate <=> L-Asparagine. ATP + L-Aspartate + L-Glutamine + H2O <=> AMP + Diphosphate + L-Asparagine + L-Glutamate (R00578, EC 6.3.5.4). Catalysed by asparagine synthase (glutamine-hydrolysing): AZC_1365.
- L-Aspartate => N6-(1,2-Dicarboxyethyl)-AMP. GTP + IMP + L-Aspartate <=> GDP + Orthophosphate + N6-(1,2-Dicarboxyethyl)-AMP (R01135, EC 6.3.4.4). Catalysed by adenylosuccinate synthase: AZC_4670.
- N6-(1,2-Dicarboxyethyl)-AMP => Fumarate. N6-(1,2-Dicarboxyethyl)-AMP <=> Fumarate + AMP (R01083, EC 4.3.2.2). Catalysed by adenylosuccinate lyase: AZC_2237.
- L-Aspartate => N-Carbamoyl-L-aspartate. Carbamoyl phosphate + L-Aspartate <=> Orthophosphate + N-Carbamoyl-L-aspartate (R01397, EC 2.1.3.2). Catalysed by aspartate carbamoyltransferase catalytic subunit: AZC_2851.
- L-Aspartate => N-(L-Arginino)succinate. ATP + L-Citrulline + L-Aspartate <=> AMP + Diphosphate + N-(L-Arginino)succinate (R01954, EC 6.3.4.5). Catalysed by argininosuccinate synthase: AZC_0745.
- N-(L-Arginino)succinate => Fumarate. N-(L-Arginino)succinate <=> Fumarate + L-Arginine (R01086, EC 4.3.2.1). Catalysed by argininosuccinate lyase: AZC_3037, AZC_3873, AZC_4662.
